Cytoskeleton organisation > microfilament network > actin polymerisation > Arp2/3 actin polymerization initiation complex > component Arp3
Beta vulgaris, MapMan bin assignment (PLAZA 5.0)

Identifier: 20.2.2.1.2
Parent bin: Cytoskeleton organisation > microfilament network > actin polymerisation > Arp2/3 actin polymerization initiation complex

Genes assigned to this bin (1):
- EL10As2g23190
